A KEGG organism pathway
Organism: Floricoccus penangensis (Prokaryotes > Bacteria > Bacilli > Floricoccus)
Genes are placed on KEGG's reference pathway by orthology. The organism may not use every step.
Only part of this genome's gene assignments is listed here.

Reactions
  L-Aspartate 4-semialdehyde => (2S,4S)-4-Hydroxy-2,3,4,5-tetrahydrodipicolinate. L-Aspartate 4-semialdehyde + Pyruvate <=> (2S,4S)-4-Hydroxy-2,3,4,5-tetrahydrodipicolinate + H2O (R10147, EC 4.3.3.7). Catalysed by 4-hydroxy-tetrahydrodipicolinate synthase: dapA (KIW23_03830).
  (2S,4S)-4-Hydroxy-2,3,4,5-tetrahydrodipicolinate => 2,3,4,5-Tetrahydrodipicolinate. 2,3,4,5-Tetrahydrodipicolinate + NAD+ + H2O <=> (2S,4S)-4-Hydroxy-2,3,4,5-tetrahydrodipicolinate + NADH + H+ (R04198, EC 1.17.1.8). Catalysed by 4-hydroxy-tetrahydrodipicolinate reductase: dapB (KIW23_05610).
  (2S,4S)-4-Hydroxy-2,3,4,5-tetrahydrodipicolinate => 2,3,4,5-Tetrahydrodipicolinate. 2,3,4,5-Tetrahydrodipicolinate + NADP+ + H2O <=> (2S,4S)-4-Hydroxy-2,3,4,5-tetrahydrodipicolinate + NADPH + H+ (R04199, EC 1.17.1.8). Catalysed by 4-hydroxy-tetrahydrodipicolinate reductase: dapB.
  N-Acetyl-L-2-amino-6-oxopimelate => N6-Acetyl-LL-2,6-diaminoheptanedioate. N6-Acetyl-LL-2,6-diaminoheptanedioate + 2-Oxoglutarate <=> N-Acetyl-L-2-amino-6-oxopimelate + L-Glutamate (R04467, EC 2.6.1.-). Catalysed by aminotransferase: KIW23_00345.
  N6-Acetyl-LL-2,6-diaminoheptanedioate <=> LL-2,6-Diaminoheptanedioate. N6-Acetyl-LL-2,6-diaminoheptanedioate + H2O <=> Acetate + LL-2,6-Diaminoheptanedioate (R02733, EC 3.5.1.47). Catalysed by N-acetyldiaminopimelate deacetylase: KIW23_09615.
  2,3,4,5-Tetrahydrodipicolinate => N-Succinyl-2-L-amino-6-oxoheptanedioate. Succinyl-CoA + 2,3,4,5-Tetrahydrodipicolinate + H2O <=> CoA + N-Succinyl-2-L-amino-6-oxoheptanedioate (R04365, EC 2.3.1.117). Catalysed by 2,3,4,5-tetrahydropyridine-2,6-dicarboxylate N-succinyltransferase: dapD (KIW23_09625).

This pathway is Lysine biosynthesis - Floricoccus penangensis.
KEGG pathway fpen00300
Class: Metabolism > Amino acid metabolism
